# Tyrosine metabolism - Pseudooceanicola algae
KEGG pathway palw00350
Organism: Pseudooceanicola algae (Prokaryotes > Bacteria > Alphaproteobacteria > Pseudooceanicola)
Derived from the reference map by orthology, which does not show that the pathway is active here.
Class: Metabolism > Amino acid metabolism

Reactions
  L-Tyrosine <=> 3-(4-Hydroxyphenyl)pyruvate. L-Tyrosine + 2-Oxoglutarate <=> 3-(4-Hydroxyphenyl)pyruvate + L-Glutamate (R00734, EC 2.6.1.1, 2.6.1.9). Catalysed by aspartate aminotransferase: PSAL_000960; aspartate aminotransferase: tyrB (PSAL_030050); histidinol-phosphate aminotransferase: hisC_1 (PSAL_002250), hisC_3 (PSAL_032520), hisC_4 (PSAL_033280).
  5-Carboxymethyl-2-hydroxymuconate <=> 5-Carboxy-2-oxohept-3-enedioate (R04379, EC 5.3.3.10). Catalysed by 5-carboxymethyl-2-hydroxymuconate isomerase: PSAL_037220.
  Tyramine => 4-Hydroxyphenylacetaldehyde. Tyramine + H2O + Oxygen <=> 4-Hydroxyphenylacetaldehyde + Ammonia + Hydrogen peroxide (R02382, EC 1.4.3.21). Catalysed by primary-amine oxidase: PSAL_015140.
  3-Fumarylpyruvate => Pyruvate + Fumarate. 3-Fumarylpyruvate + H2O <=> Fumarate + Pyruvate (R01085, EC 3.7.1.20). Catalysed by fumarylpyruvate hydrolase: nagK (PSAL_029960).
  4-Hydroxyphenylacetate => 3,4-Dihydroxyphenylacetate. 4-Hydroxyphenylacetate + Oxygen + NADH + H+ <=> 3,4-Dihydroxyphenylacetate + NAD+ + H2O (R02698, EC 1.14.14.9). Catalysed by 4-hydroxyphenylacetate 3-monooxygenase: npcA (PSAL_024270).
  Succinate semialdehyde => Succinate. Succinate semialdehyde + NAD+ + H2O <=> Succinate + NADH + H+ (R00713, EC 1.2.1.16). Catalysed by succinate-semialdehyde dehydrogenase / glutarate-semialdehyde dehydrogenase: davD (PSAL_024770), sad (PSAL_037580).
  Succinate semialdehyde => Succinate. Succinate semialdehyde + NADP+ + H2O <=> Succinate + NADPH + H+ (R00714, EC 1.2.1.16, 1.2.1.79). Catalysed by succinate-semialdehyde dehydrogenase / glutarate-semialdehyde dehydrogenase: davD, sad.
  Dopamine => 3,4-Dihydroxyphenylacetaldehyde. Dopamine + H2O + Oxygen <=> 3,4-Dihydroxyphenylacetaldehyde + Ammonia + Hydrogen peroxide (R04300, EC 1.4.3.21). Catalysed by primary-amine oxidase: PSAL_015140.
  3-Hydroxyphenylacetate => 3,4-Dihydroxyphenylacetate. 3-Hydroxyphenylacetate + Oxygen + NADH + H+ <=> 3,4-Dihydroxyphenylacetate + NAD+ + H2O (R03299, EC 1.14.14.9). Catalysed by 4-hydroxyphenylacetate 3-monooxygenase: npcA.
  3,4-Dihydroxyphenylethyleneglycol <=> 3,4-Dihydroxymandelaldehyde. 3,4-Dihydroxyphenylethyleneglycol + NAD+ <=> 3,4-Dihydroxymandelaldehyde + NADH + H+ (R04880, EC 1.1.1.1). Catalysed by S-(hydroxymethyl)glutathione dehydrogenase / alcohol dehydrogenase: flhA_2 (PSAL_026080); alcohol dehydrogenase, propanol-preferring: adhT (PSAL_032660).
